# Carbon fixation pathways in prokaryotes - Aliarcobacter faecis
KEGG pathway afc00720
Organism: Aliarcobacter faecis (Prokaryotes > Bacteria > Campylobacterota > Aliarcobacter)
The steps and any description are KEGG's general ones. This genome's genes are matched to them by orthology.
Class: Metabolism > Energy metabolism

Phosphate acetyltransferase-acetate kinase pathway, acetyl-CoA => acetate (module M00579, complete in this genome)
1. Acetyl-CoA <=> Acetyl phosphate. Acetyl-CoA + Orthophosphate <=> CoA + Acetyl phosphate (R00230, EC 2.3.1.8). Catalysed by phosphate acetyltransferase: pta (AFAEC_0646).
2. Acetyl phosphate <=> Acetate. ATP + Acetate <=> ADP + Acetyl phosphate (R00315, EC 2.7.2.1). Catalysed by acetate kinase: ackA1 (AFAEC_0645), ackA2 (AFAEC_0647).

Reductive citrate cycle (Arnon-Buchanan cycle) (module M00173, partly present)
1. Acetyl-CoA => Pyruvate. 2 Reduced ferredoxin + Acetyl-CoA + CO2 + 2 H+ <=> 2 Oxidized ferredoxin + Pyruvate + CoA (R01196, EC 1.2.7.11). Catalysed by 2-oxoglutarate/2-oxoacid ferredoxin oxidoreductase subunit alpha: oorA (AFAEC_1467); 2-oxoglutarate/2-oxoacid ferredoxin oxidoreductase subunit beta: oorB (AFAEC_1468).
2. Pyruvate => Phosphoenolpyruvate. Reaction R00199 or R00206. No gene is listed for this step.
3. Phosphoenolpyruvate => Oxaloacetate. Reaction R00345. No gene is listed for this step.
* Alternative to steps 2-3: Pyruvate => Oxaloacetate. ATP + Pyruvate + HCO3- <=> ADP + Orthophosphate + Oxaloacetate (R00344, EC 6.4.1.1). Catalysed by pyruvate carboxylase subunit A: pycA (AFAEC_1612); pyruvate carboxylase subunit B: AFAEC_2084.
4. Oxaloacetate => (S)-Malate. (S)-Malate + NAD+ <=> Oxaloacetate + NADH + H+ (R00342, EC 1.1.1.37). Catalysed by malate dehydrogenase: mdh (AFAEC_1851).
5. (S)-Malate <=> Fumarate. (S)-Malate <=> Fumarate + H2O (R01082, EC 4.2.1.2). Catalysed by fumarate hydratase, class I: fumA (AFAEC_0401); fumarate hydratase, class II: fumC (AFAEC_0753).
6. Fumarate <=> Succinate. Quinone + Succinate <=> Hydroquinone + Fumarate (R02164, EC 1.3.5.1). Catalysed by succinate dehydrogenase flavoprotein subunit: frdA (AFAEC_1928); succinate dehydrogenase iron-sulfur subunit: frdB (AFAEC_1929); succinate dehydrogenase subunit C: frdC (AFAEC_1927).
7. Succinate => Succinyl-CoA. Reaction R00405. No gene is listed for this step.
8. Succinyl-CoA => 2-Oxoglutarate. 2 Reduced ferredoxin + Succinyl-CoA + CO2 + 2 H+ <=> 2 Oxidized ferredoxin + 2-Oxoglutarate + CoA (R01197, EC 1.2.7.11, 1.2.7.3). Catalysed by 2-oxoglutarate/2-oxoacid ferredoxin oxidoreductase subunit alpha: oorA; 2-oxoglutarate/2-oxoacid ferredoxin oxidoreductase subunit beta: oorB; 2-oxoglutarate ferredoxin oxidoreductase subunit delta: oorD (AFAEC_1466); 2-oxoglutarate ferredoxin oxidoreductase subunit gamma: oorC (AFAEC_1469).
9. 2-Oxoglutarate => Isocitrate. Isocitrate + NADP+ <=> 2-Oxoglutarate + CO2 + NADPH + H+ (R00267, EC 1.1.1.42). Catalysed by isocitrate dehydrogenase: icd (AFAEC_1218).
10. Isocitrate => cis-Aconitate. Isocitrate <=> cis-Aconitate + H2O (R01900, EC 4.2.1.3). Catalysed by aconitate hydratase 2 / 2-methylisocitrate dehydratase: acnB (AFAEC_0932).
11. cis-Aconitate => Citrate. Citrate <=> cis-Aconitate + H2O (R01325, EC 4.2.1.3). Catalysed by aconitate hydratase 2 / 2-methylisocitrate dehydratase: acnB.
12. Citrate => (3S)-Citryl-CoA. Reaction R01322. No gene is listed for this step.
13. (3S)-Citryl-CoA => Oxaloacetate + Acetyl-CoA. Reaction R00354. No gene is listed for this step.

Further reactions
* Acetyl-CoA => Malonyl-CoA. ATP + Acetyl-CoA + HCO3- <=> ADP + Orthophosphate + Malonyl-CoA (R00742, EC 6.4.1.2). Catalysed by acetyl-CoA carboxylase, biotin carboxylase subunit: accC (AFAEC_2219); acetyl-CoA carboxylase carboxyl transferase subunit alpha: accA (AFAEC_0252); acetyl-CoA carboxylase carboxyl transferase subunit beta: accD (AFAEC_0521); acetyl-CoA carboxylase biotin carboxyl carrier protein: accB (AFAEC_2220).
* L-erythro-3-Methylmalyl-CoA => 2-Methylfumaryl-CoA. L-erythro-3-Methylmalyl-CoA <=> 2-Methylfumaryl-CoA + H2O (R05076, EC 4.2.1.148). Catalysed by 2-methylfumaryl-CoA hydratase: AFAEC_0403.
* 10-Formyltetrahydrofolate => 5,10-Methenyltetrahydrofolate. 5,10-Methenyltetrahydrofolate + H2O <=> 10-Formyltetrahydrofolate + H+ (R01655, EC 3.5.4.9). Catalysed by methylenetetrahydrofolate dehydrogenase (NADP+) / methenyltetrahydrofolate cyclohydrolase: folD (AFAEC_1578).
* 5,10-Methenyltetrahydrofolate => 5,10-Methylenetetrahydrofolate. 5,10-Methylenetetrahydrofolate + NADP+ <=> 5,10-Methenyltetrahydrofolate + NADPH (R01220, EC 1.5.1.5). Catalysed by methylenetetrahydrofolate dehydrogenase (NADP+) / methenyltetrahydrofolate cyclohydrolase: folD.
* Acetate => Acetyl-CoA. ATP + Acetate + CoA <=> AMP + Diphosphate + Acetyl-CoA (R00235, EC 6.2.1.1). Catalysed by acetyl-CoA synthetase: AFAEC_0404.

Modules complete in this genome
* Phosphate acetyltransferase-acetate kinase pathway, acetyl-CoA => acetate (M00579)
